Organism: Panicum virgatum
Source: PlantRegMap (part 11 of 13)

Genes with the motif in their promoter, continued:
Pavir.8NG308700, Pavir.8NG308800, Pavir.8NG309000, Pavir.8NG309100, Pavir.8NG309200, Pavir.8NG310000, Pavir.8NG310900, Pavir.8NG311400, Pavir.8NG313200, Pavir.8NG313400, Pavir.8NG313700, Pavir.8NG313900, Pavir.8NG314500, Pavir.8NG315200, Pavir.8NG315400, Pavir.8NG315700, Pavir.8NG316500, Pavir.8NG317400, Pavir.8NG318000, Pavir.8NG318600, Pavir.8NG319900, Pavir.8NG320000, Pavir.8NG320200, Pavir.8NG321900, Pavir.8NG322800,
Pavir.8NG323200, Pavir.8NG323700, Pavir.8NG324500, Pavir.8NG326600, Pavir.8NG326900, Pavir.8NG327000, Pavir.8NG327400, Pavir.8NG331000, Pavir.8NG331900, Pavir.8NG332100, Pavir.8NG332500, Pavir.8NG333400, Pavir.8NG334700, Pavir.8NG335100, Pavir.8NG335200, Pavir.8NG336000, Pavir.8NG336200, Pavir.8NG336300, Pavir.8NG336800, Pavir.8NG337600, Pavir.8NG338300, Pavir.8NG338900, Pavir.8NG339100, Pavir.8NG339200, Pavir.8NG339600,
Pavir.8NG339700, Pavir.8NG339800, Pavir.8NG339900, Pavir.8NG340000, Pavir.8NG340800, Pavir.8NG341000, Pavir.8NG341100, Pavir.8NG341400, Pavir.8NG342000, Pavir.8NG342100, Pavir.8NG343300, Pavir.8NG343600, Pavir.8NG343700, Pavir.8NG345500, Pavir.8NG346600, Pavir.8NG348100, Pavir.8NG348500, Pavir.8NG348800, Pavir.8NG348900, Pavir.8NG349200, Pavir.8NG349400, Pavir.8NG353000, Pavir.8NG353400, Pavir.8NG353500, Pavir.8NG354100,
Pavir.8NG354600, Pavir.9KG000600, Pavir.9KG000800, Pavir.9KG001100, Pavir.9KG001200, Pavir.9KG001500, Pavir.9KG001600, Pavir.9KG002700, Pavir.9KG002900, Pavir.9KG004800, Pavir.9KG005100, Pavir.9KG005200, Pavir.9KG005400, Pavir.9KG006200, Pavir.9KG006700, Pavir.9KG007000, Pavir.9KG007900, Pavir.9KG008300, Pavir.9KG008500, Pavir.9KG008700, Pavir.9KG008800, Pavir.9KG009200, Pavir.9KG009400, Pavir.9KG010000, Pavir.9KG010400,
Pavir.9KG010800, Pavir.9KG011300, Pavir.9KG011400, Pavir.9KG011500, Pavir.9KG011800, Pavir.9KG012000, Pavir.9KG012700, Pavir.9KG013200, Pavir.9KG013500, Pavir.9KG013700, Pavir.9KG014700, Pavir.9KG015700, Pavir.9KG015900, Pavir.9KG016000, Pavir.9KG016200, Pavir.9KG016300, Pavir.9KG016500, Pavir.9KG016900, Pavir.9KG017200, Pavir.9KG017300, Pavir.9KG017400, Pavir.9KG017600, Pavir.9KG018700, Pavir.9KG019000, Pavir.9KG019100,
Pavir.9KG019200, Pavir.9KG020200, Pavir.9KG020300, Pavir.9KG020600, Pavir.9KG020700, Pavir.9KG021700, Pavir.9KG023700, Pavir.9KG024500, Pavir.9KG024800, Pavir.9KG025200, Pavir.9KG025700, Pavir.9KG026000, Pavir.9KG026200, Pavir.9KG026500, Pavir.9KG026700, Pavir.9KG026900, Pavir.9KG027600, Pavir.9KG027800, Pavir.9KG027900, Pavir.9KG028000, Pavir.9KG028600, Pavir.9KG028900, Pavir.9KG029000, Pavir.9KG029100, Pavir.9KG029700,
Pavir.9KG030000, Pavir.9KG030200, Pavir.9KG030300, Pavir.9KG032100, Pavir.9KG032300, Pavir.9KG032500, Pavir.9KG033300, Pavir.9KG035900, Pavir.9KG036000, Pavir.9KG036400, Pavir.9KG036700, Pavir.9KG036800, Pavir.9KG038300, Pavir.9KG038400, Pavir.9KG038600, Pavir.9KG038700, Pavir.9KG039300, Pavir.9KG039500, Pavir.9KG039600, Pavir.9KG040400, Pavir.9KG040800, Pavir.9KG041200, Pavir.9KG041400, Pavir.9KG041700, Pavir.9KG042500,
Pavir.9KG042600, Pavir.9KG042700, Pavir.9KG043000, Pavir.9KG043500, Pavir.9KG043700, Pavir.9KG044700, Pavir.9KG045900, Pavir.9KG046000, Pavir.9KG046800, Pavir.9KG047200, Pavir.9KG048000, Pavir.9KG048100, Pavir.9KG048600, Pavir.9KG048900, Pavir.9KG049100, Pavir.9KG049800, Pavir.9KG049900, Pavir.9KG050700, Pavir.9KG050800, Pavir.9KG051700, Pavir.9KG052400, Pavir.9KG053000, Pavir.9KG053200, Pavir.9KG054100, Pavir.9KG054500,
Pavir.9KG056300, Pavir.9KG056400, Pavir.9KG057100, Pavir.9KG057400, Pavir.9KG058100, Pavir.9KG058300, Pavir.9KG059500, Pavir.9KG059600, Pavir.9KG061100, Pavir.9KG061200, Pavir.9KG061300, Pavir.9KG062500, Pavir.9KG063200, Pavir.9KG063300, Pavir.9KG063500, Pavir.9KG064500, Pavir.9KG064600, Pavir.9KG065100, Pavir.9KG065600, Pavir.9KG065700, Pavir.9KG066100, Pavir.9KG066300, Pavir.9KG066400, Pavir.9KG067100, Pavir.9KG067200,
Pavir.9KG068100, Pavir.9KG068300, Pavir.9KG068500, Pavir.9KG069400, Pavir.9KG069900, Pavir.9KG070700, Pavir.9KG071400, Pavir.9KG071500, Pavir.9KG071800, Pavir.9KG072200, Pavir.9KG072800, Pavir.9KG072900, Pavir.9KG073000, Pavir.9KG073100, Pavir.9KG073400, Pavir.9KG073700, Pavir.9KG074300, Pavir.9KG074400, Pavir.9KG074700, Pavir.9KG075000, Pavir.9KG075100, Pavir.9KG075800, Pavir.9KG076000, Pavir.9KG076400, Pavir.9KG076700,
Pavir.9KG077900, Pavir.9KG078400, Pavir.9KG078900, Pavir.9KG079300, Pavir.9KG079400, Pavir.9KG079600, Pavir.9KG080300, Pavir.9KG080400, Pavir.9KG080700, Pavir.9KG081400, Pavir.9KG082200, Pavir.9KG082900, Pavir.9KG083800, Pavir.9KG084100, Pavir.9KG084600, Pavir.9KG085400, Pavir.9KG086100, Pavir.9KG086500, Pavir.9KG086600, Pavir.9KG086700, Pavir.9KG087100, Pavir.9KG088200, Pavir.9KG088900, Pavir.9KG090200, Pavir.9KG091800,
Pavir.9KG091900, Pavir.9KG092400, Pavir.9KG093200, Pavir.9KG093400, Pavir.9KG093500, Pavir.9KG093800, Pavir.9KG094100, Pavir.9KG094300, Pavir.9KG094500, Pavir.9KG094600, Pavir.9KG095000, Pavir.9KG095100, Pavir.9KG096900, Pavir.9KG098300, Pavir.9KG098600, Pavir.9KG098700, Pavir.9KG099100, Pavir.9KG099200, Pavir.9KG099500, Pavir.9KG099600, Pavir.9KG099700, Pavir.9KG100300, Pavir.9KG101900, Pavir.9KG103700, Pavir.9KG104200,
Pavir.9KG104500, Pavir.9KG104700, Pavir.9KG104800, Pavir.9KG106500, Pavir.9KG106700, Pavir.9KG107400, Pavir.9KG107900, Pavir.9KG108200, Pavir.9KG109200, Pavir.9KG109300, Pavir.9KG109400, Pavir.9KG110300, Pavir.9KG110600, Pavir.9KG111700, Pavir.9KG112400, Pavir.9KG113800, Pavir.9KG113900, Pavir.9KG114000, Pavir.9KG114100, Pavir.9KG114300, Pavir.9KG114400, Pavir.9KG114600, Pavir.9KG115100, Pavir.9KG115500, Pavir.9KG115600,
Pavir.9KG115700, Pavir.9KG115800, Pavir.9KG115900, Pavir.9KG116000, Pavir.9KG116100, Pavir.9KG116400, Pavir.9KG118000, Pavir.9KG118400, Pavir.9KG119100, Pavir.9KG119300, Pavir.9KG119700, Pavir.9KG119900, Pavir.9KG122400, Pavir.9KG122900, Pavir.9KG123000, Pavir.9KG123200, Pavir.9KG123900, Pavir.9KG124000, Pavir.9KG124100, Pavir.9KG124500, Pavir.9KG124600, Pavir.9KG124700, Pavir.9KG125300, Pavir.9KG125700, Pavir.9KG125800,
Pavir.9KG125900, Pavir.9KG126900, Pavir.9KG127200, Pavir.9KG128100, Pavir.9KG128700, Pavir.9KG129300, Pavir.9KG129700, Pavir.9KG129900, Pavir.9KG130200, Pavir.9KG130800, Pavir.9KG131800, Pavir.9KG132000, Pavir.9KG132300, Pavir.9KG132400, Pavir.9KG132900, Pavir.9KG134200, Pavir.9KG135200, Pavir.9KG135300, Pavir.9KG135400, Pavir.9KG135500, Pavir.9KG135700, Pavir.9KG136400, Pavir.9KG136700, Pavir.9KG137100, Pavir.9KG137800,
Pavir.9KG138300, Pavir.9KG138600, Pavir.9KG139300, Pavir.9KG139400, Pavir.9KG140300, Pavir.9KG140700, Pavir.9KG141100, Pavir.9KG142400, Pavir.9KG142500, Pavir.9KG142700, Pavir.9KG143400, Pavir.9KG144000, Pavir.9KG144800, Pavir.9KG145100, Pavir.9KG147000, Pavir.9KG147800, Pavir.9KG148200, Pavir.9KG148500, Pavir.9KG148900, Pavir.9KG149000, Pavir.9KG149100, Pavir.9KG149800, Pavir.9KG151300, Pavir.9KG151400, Pavir.9KG151500,
Pavir.9KG152400, Pavir.9KG153300, Pavir.9KG154300, Pavir.9KG154600, Pavir.9KG155100, Pavir.9KG155200, Pavir.9KG155600, Pavir.9KG155800, Pavir.9KG156600, Pavir.9KG156900, Pavir.9KG157400, Pavir.9KG158200, Pavir.9KG158500, Pavir.9KG158900, Pavir.9KG159000, Pavir.9KG159200, Pavir.9KG159600, Pavir.9KG160000, Pavir.9KG160100, Pavir.9KG161500, Pavir.9KG161600, Pavir.9KG162000, Pavir.9KG163000, Pavir.9KG163300, Pavir.9KG163700,
Pavir.9KG164400, Pavir.9KG164500, Pavir.9KG164700, Pavir.9KG165200, Pavir.9KG165300, Pavir.9KG166000, Pavir.9KG166100, Pavir.9KG167000, Pavir.9KG168900, Pavir.9KG169100, Pavir.9KG169800, Pavir.9KG170100, Pavir.9KG170700, Pavir.9KG171100, Pavir.9KG171300, Pavir.9KG171700, Pavir.9KG171800, Pavir.9KG172000, Pavir.9KG172600, Pavir.9KG172900, Pavir.9KG173400, Pavir.9KG173700, Pavir.9KG174600, Pavir.9KG175000, Pavir.9KG176200,
Pavir.9KG176400, Pavir.9KG177000, Pavir.9KG177300, Pavir.9KG177500, Pavir.9KG178300, Pavir.9KG178500, Pavir.9KG178600, Pavir.9KG179500, Pavir.9KG179800, Pavir.9KG181000, Pavir.9KG181100, Pavir.9KG181200, Pavir.9KG181300, Pavir.9KG181700, Pavir.9KG181800, Pavir.9KG182400, Pavir.9KG182700, Pavir.9KG183700, Pavir.9KG184100, Pavir.9KG184600, Pavir.9KG185200, Pavir.9KG185400, Pavir.9KG187600, Pavir.9KG188100, Pavir.9KG189000,
Pavir.9KG189400, Pavir.9KG190700, Pavir.9KG192200, Pavir.9KG192900, Pavir.9KG193000, Pavir.9KG193100, Pavir.9KG193400, Pavir.9KG193500, Pavir.9KG193800, Pavir.9KG194000, Pavir.9KG195000, Pavir.9KG196300, Pavir.9KG196600, Pavir.9KG196900, Pavir.9KG197200, Pavir.9KG198000, Pavir.9KG198200, Pavir.9KG198500, Pavir.9KG198600, Pavir.9KG198900, Pavir.9KG199000, Pavir.9KG199400, Pavir.9KG199800, Pavir.9KG200500, Pavir.9KG200600,
Pavir.9KG201000, Pavir.9KG201400, Pavir.9KG202900, Pavir.9KG204500, Pavir.9KG205100, Pavir.9KG205700, Pavir.9KG205800, Pavir.9KG206100, Pavir.9KG206200, Pavir.9KG206500, Pavir.9KG207300, Pavir.9KG207700, Pavir.9KG208100, Pavir.9KG208300, Pavir.9KG209100, Pavir.9KG209200, Pavir.9KG209400, Pavir.9KG209900, Pavir.9KG210700, Pavir.9KG211400, Pavir.9KG212600, Pavir.9KG213600, Pavir.9KG213700, Pavir.9KG214300, Pavir.9KG214700,
Pavir.9KG214800, Pavir.9KG214900, Pavir.9KG215200, Pavir.9KG215500, Pavir.9KG216000, Pavir.9KG216300, Pavir.9KG216700, Pavir.9KG216900, Pavir.9KG219200, Pavir.9KG220800, Pavir.9KG222100, Pavir.9KG222200, Pavir.9KG222800, Pavir.9KG223200, Pavir.9KG223300, Pavir.9KG223400, Pavir.9KG225400, Pavir.9KG225800, Pavir.9KG225900, Pavir.9KG226200, Pavir.9KG227000, Pavir.9KG227400, Pavir.9KG227800, Pavir.9KG227900, Pavir.9KG228400,
Pavir.9KG229300, Pavir.9KG229400, Pavir.9KG230300, Pavir.9KG230400, Pavir.9KG230500, Pavir.9KG231000, Pavir.9KG231100, Pavir.9KG232300, Pavir.9KG233300, Pavir.9KG234000, Pavir.9KG234200, Pavir.9KG234300, Pavir.9KG234600, Pavir.9KG235300, Pavir.9KG235400, Pavir.9KG236200, Pavir.9KG236500, Pavir.9KG237300, Pavir.9KG237800, Pavir.9KG238300, Pavir.9KG239200, Pavir.9KG239400, Pavir.9KG239500, Pavir.9KG239800, Pavir.9KG240200,
Pavir.9KG240400, Pavir.9KG241300, Pavir.9KG242600, Pavir.9KG242700, Pavir.9KG243400, Pavir.9KG243600, Pavir.9KG244300, Pavir.9KG244400, Pavir.9KG244500, Pavir.9KG244600, Pavir.9KG244900, Pavir.9KG245100, Pavir.9KG246600, Pavir.9KG246800, Pavir.9KG247700, Pavir.9KG248500, Pavir.9KG249600, Pavir.9KG249900, Pavir.9KG250200, Pavir.9KG251500, Pavir.9KG252000, Pavir.9KG252100, Pavir.9KG252500, Pavir.9KG252600, Pavir.9KG252700,
Pavir.9KG253200, Pavir.9KG253600, Pavir.9KG253900, Pavir.9KG254000, Pavir.9KG254900, Pavir.9KG255000, Pavir.9KG255400, Pavir.9KG260100, Pavir.9KG260400, Pavir.9KG262200, Pavir.9KG262300, Pavir.9KG262400, Pavir.9KG263000, Pavir.9KG263600, Pavir.9KG264000, Pavir.9KG264500, Pavir.9KG266600, Pavir.9KG266700, Pavir.9KG266800, Pavir.9KG267000, Pavir.9KG267100, Pavir.9KG267800, Pavir.9KG267900, Pavir.9KG269400, Pavir.9KG270600,
Pavir.9KG272500, Pavir.9KG272800, Pavir.9KG273500, Pavir.9KG273700, Pavir.9KG273900, Pavir.9KG274000, Pavir.9KG274100, Pavir.9KG275000, Pavir.9KG275200, Pavir.9KG275600, Pavir.9KG275900, Pavir.9KG276600, Pavir.9KG276800, Pavir.9KG276900, Pavir.9KG277300, Pavir.9KG278200, Pavir.9KG278300, Pavir.9KG278400, Pavir.9KG279500, Pavir.9KG279600, Pavir.9KG281200, Pavir.9KG281300, Pavir.9KG281400, Pavir.9KG281700, Pavir.9KG281800,
Pavir.9KG282300, Pavir.9KG282400, Pavir.9KG284200, Pavir.9KG284600, Pavir.9KG284900, Pavir.9KG285000, Pavir.9KG285900, Pavir.9KG286800, Pavir.9KG287700, Pavir.9KG288800, Pavir.9KG289800, Pavir.9KG289900, Pavir.9KG290100, Pavir.9KG290300, Pavir.9KG290600, Pavir.9KG291000, Pavir.9KG291100, Pavir.9KG291300, Pavir.9KG292500, Pavir.9KG292700, Pavir.9KG293300, Pavir.9KG293500, Pavir.9KG293600, Pavir.9KG293900, Pavir.9KG295000,
Pavir.9KG295200, Pavir.9KG296400, Pavir.9KG296600, Pavir.9KG296800, Pavir.9KG296900, Pavir.9KG297900, Pavir.9KG298400, Pavir.9KG299000, Pavir.9KG299100, Pavir.9KG299800, Pavir.9KG299900, Pavir.9KG300300, Pavir.9KG300700, Pavir.9KG300800, Pavir.9KG301600, Pavir.9KG301700, Pavir.9KG302000, Pavir.9KG302100, Pavir.9KG302500, Pavir.9KG302700, Pavir.9KG302800, Pavir.9KG302900, Pavir.9KG303100, Pavir.9KG303200, Pavir.9KG305100,
Pavir.9KG305600, Pavir.9KG305800, Pavir.9KG306100, Pavir.9KG307200, Pavir.9KG307600, Pavir.9KG307700, Pavir.9KG308500, Pavir.9KG308600, Pavir.9KG309100, Pavir.9KG310500, Pavir.9KG310800, Pavir.9KG311300, Pavir.9KG311400, Pavir.9KG312000, Pavir.9KG312400, Pavir.9KG312600, Pavir.9KG312900, Pavir.9KG313600, Pavir.9KG314800, Pavir.9KG314900, Pavir.9KG315000, Pavir.9KG316100, Pavir.9KG316200, Pavir.9KG317200, Pavir.9KG317400,
Pavir.9KG317900, Pavir.9KG318000, Pavir.9KG318100, Pavir.9KG319600, Pavir.9KG319800, Pavir.9KG320300, Pavir.9KG320500, Pavir.9KG321500, Pavir.9KG322800, Pavir.9KG322900, Pavir.9KG323300, Pavir.9KG323400, Pavir.9KG323500, Pavir.9KG324000, Pavir.9KG325900, Pavir.9KG326300, Pavir.9KG327300, Pavir.9KG327400, Pavir.9KG327800, Pavir.9KG328300, Pavir.9KG330200, Pavir.9KG330300, Pavir.9KG333000, Pavir.9KG333300, Pavir.9KG333700,
Pavir.9KG333800, Pavir.9KG335100, Pavir.9KG335600, Pavir.9KG336100, Pavir.9KG336300, Pavir.9KG337000, Pavir.9KG337100, Pavir.9KG337200, Pavir.9KG337300, Pavir.9KG337700, Pavir.9KG338700, Pavir.9KG339200, Pavir.9KG339300, Pavir.9KG341200, Pavir.9KG341300, Pavir.9KG341900, Pavir.9KG343000, Pavir.9KG344800, Pavir.9KG344900, Pavir.9KG345000, Pavir.9KG345500, Pavir.9KG346000, Pavir.9KG347900, Pavir.9KG348000, Pavir.9KG349100,
Pavir.9KG349600, Pavir.9KG349700, Pavir.9KG349900, Pavir.9KG350400, Pavir.9KG351600, Pavir.9KG352500, Pavir.9KG352700, Pavir.9KG353100, Pavir.9KG353300, Pavir.9KG353400, Pavir.9KG353500, Pavir.9KG353900, Pavir.9KG355500, Pavir.9KG356100, Pavir.9KG356300, Pavir.9KG356700, Pavir.9KG358900, Pavir.9KG359200, Pavir.9KG359300, Pavir.9KG359500, Pavir.9KG359600, Pavir.9KG360400, Pavir.9KG361300, Pavir.9KG362100, Pavir.9KG362400,
Pavir.9KG362500, Pavir.9KG362700, Pavir.9KG363100, Pavir.9KG363200, Pavir.9KG364500, Pavir.9KG365300, Pavir.9KG365900, Pavir.9KG366100, Pavir.9KG367100, Pavir.9KG367600, Pavir.9KG367700, Pavir.9KG367900, Pavir.9KG369500, Pavir.9KG369800, Pavir.9KG369900, Pavir.9KG370200, Pavir.9KG371300, Pavir.9KG371400, Pavir.9KG371900, Pavir.9KG372000, Pavir.9KG372400, Pavir.9KG372900, Pavir.9KG373000, Pavir.9KG373700, Pavir.9KG374700,
Pavir.9KG375000, Pavir.9KG375400, Pavir.9KG375900, Pavir.9KG376500, Pavir.9KG377100, Pavir.9KG377400, Pavir.9KG378300, Pavir.9KG380000, Pavir.9KG382500, Pavir.9KG383000, Pavir.9KG383100, Pavir.9KG383200, Pavir.9KG383400, Pavir.9KG383500, Pavir.9KG384800, Pavir.9KG384900, Pavir.9KG385000, Pavir.9KG385200, Pavir.9KG385500, Pavir.9KG386300, Pavir.9KG386500, Pavir.9KG386700, Pavir.9KG387100, Pavir.9KG387200, Pavir.9KG387800,
Pavir.9KG388000, Pavir.9KG388800, Pavir.9KG390000, Pavir.9KG390200, Pavir.9KG390600, Pavir.9KG390800, Pavir.9KG392000, Pavir.9KG392500, Pavir.9KG392600, Pavir.9KG393000, Pavir.9KG393200, Pavir.9KG393500, Pavir.9KG394700, Pavir.9KG396000, Pavir.9KG396800, Pavir.9KG397500, Pavir.9KG397800, Pavir.9KG398000, Pavir.9KG398200, Pavir.9KG399400, Pavir.9KG400600, Pavir.9KG400700, Pavir.9KG400800, Pavir.9KG402000, Pavir.9KG402600,
Pavir.9KG402800, Pavir.9KG403100, Pavir.9KG403900, Pavir.9KG405200, Pavir.9KG405800, Pavir.9KG405900, Pavir.9KG406000, Pavir.9KG406100, Pavir.9KG406800, Pavir.9KG406900, Pavir.9KG407000, Pavir.9KG408300, Pavir.9KG408600, Pavir.9KG408800, Pavir.9KG409700, Pavir.9KG409800, Pavir.9KG409900, Pavir.9KG410000, Pavir.9KG410100, Pavir.9KG410200, Pavir.9KG410600, Pavir.9KG410800, Pavir.9KG411300, Pavir.9KG411500, Pavir.9KG411800,
Pavir.9KG411900, Pavir.9KG412200, Pavir.9KG412300, Pavir.9KG413100, Pavir.9KG414000, Pavir.9KG414100, Pavir.9KG414300, Pavir.9KG414500, Pavir.9KG414800, Pavir.9KG415500, Pavir.9KG415800, Pavir.9KG415900, Pavir.9KG416300, Pavir.9KG416700, Pavir.9KG417100, Pavir.9KG418000, Pavir.9KG418600, Pavir.9KG419900, Pavir.9KG420500, Pavir.9KG421600, Pavir.9KG421800, Pavir.9KG422700, Pavir.9KG424700, Pavir.9KG425400, Pavir.9KG426200,
Pavir.9KG426700, Pavir.9KG426900, Pavir.9KG427000, Pavir.9KG427200, Pavir.9KG427300, Pavir.9KG427400, Pavir.9KG427500, Pavir.9KG428500, Pavir.9KG428800, Pavir.9KG429100, Pavir.9KG429200, Pavir.9KG429400, Pavir.9KG430900, Pavir.9KG431100, Pavir.9KG431200, Pavir.9KG431300, Pavir.9KG431900, Pavir.9KG432000, Pavir.9KG432400, Pavir.9KG433200, Pavir.9KG433700, Pavir.9KG434600, Pavir.9KG436400, Pavir.9KG436800, Pavir.9KG436900,
Pavir.9KG437200, Pavir.9KG437300, Pavir.9KG437400, Pavir.9KG437600, Pavir.9KG437700, Pavir.9KG437800, Pavir.9KG438300, Pavir.9KG439000, Pavir.9KG439400, Pavir.9KG440100, Pavir.9KG440800, Pavir.9KG442100, Pavir.9KG442400, Pavir.9KG442500, Pavir.9KG443400, Pavir.9KG443700, Pavir.9KG444300, Pavir.9KG444500, Pavir.9KG445100, Pavir.9KG445200, Pavir.9KG445300, Pavir.9KG445800, Pavir.9KG445900, Pavir.9KG446500, Pavir.9KG446600,
Pavir.9KG446900, Pavir.9KG447400, Pavir.9KG448600, Pavir.9KG449500, Pavir.9KG449700, Pavir.9KG449800, Pavir.9KG450000, Pavir.9KG450100, Pavir.9KG450500, Pavir.9KG450700, Pavir.9KG450800, Pavir.9KG451000, Pavir.9KG452000, Pavir.9KG452200, Pavir.9KG452700, Pavir.9KG452800, Pavir.9KG453000, Pavir.9KG453300, Pavir.9KG453400, Pavir.9KG453600, Pavir.9KG454200, Pavir.9KG454400, Pavir.9KG455000, Pavir.9KG455100, Pavir.9KG455500,
Pavir.9KG455600, Pavir.9KG455700, Pavir.9KG455800, Pavir.9KG456000, Pavir.9KG456100, Pavir.9KG456200, Pavir.9KG456400, Pavir.9KG456800, Pavir.9KG457400, Pavir.9KG457700, Pavir.9KG457800, Pavir.9KG458700, Pavir.9KG459200, Pavir.9KG459400, Pavir.9KG459600, Pavir.9KG460000, Pavir.9KG461200, Pavir.9KG461600, Pavir.9KG462400, Pavir.9KG462700, Pavir.9KG462800, Pavir.9KG465200, Pavir.9KG465600, Pavir.9KG465700, Pavir.9KG465800,
Pavir.9KG465900, Pavir.9KG466400, Pavir.9KG466500, Pavir.9KG466700, Pavir.9KG467400, Pavir.9KG467900, Pavir.9KG469200, Pavir.9KG469300, Pavir.9KG469900, Pavir.9KG470600, Pavir.9KG470800, Pavir.9KG470900, Pavir.9KG471000, Pavir.9KG472400, Pavir.9KG473000, Pavir.9KG473500, Pavir.9KG473800, Pavir.9KG474100, Pavir.9KG474200, Pavir.9KG474300, Pavir.9KG474400, Pavir.9KG475900, Pavir.9KG476600, Pavir.9KG478200, Pavir.9KG479800,
Pavir.9KG480800, Pavir.9KG481300, Pavir.9KG481800, Pavir.9KG481900, Pavir.9KG482100, Pavir.9KG482400, Pavir.9KG484000, Pavir.9KG484100, Pavir.9KG484300, Pavir.9KG484400, Pavir.9KG484800, Pavir.9KG484900, Pavir.9KG485600, Pavir.9KG485800, Pavir.9KG487300, Pavir.9KG487400, Pavir.9KG488600, Pavir.9KG488800, Pavir.9KG488900, Pavir.9KG489000, Pavir.9KG489800, Pavir.9KG489900, Pavir.9KG490100, Pavir.9KG491500, Pavir.9KG491900,
Pavir.9KG492100, Pavir.9KG492400, Pavir.9KG493500, Pavir.9KG494100, Pavir.9KG495700, Pavir.9KG495900, Pavir.9KG496000, Pavir.9KG496200, Pavir.9KG496300, Pavir.9KG496900, Pavir.9KG497200, Pavir.9KG497400, Pavir.9KG497600, Pavir.9KG498400, Pavir.9KG498900, Pavir.9KG499100, Pavir.9KG499200, Pavir.9KG499800, Pavir.9KG500300, Pavir.9KG500400, Pavir.9KG501500, Pavir.9KG501700, Pavir.9KG502800, Pavir.9KG503000, Pavir.9KG504600,
Pavir.9KG505500, Pavir.9KG505600, Pavir.9KG505900, Pavir.9KG506000, Pavir.9KG506600, Pavir.9KG507300, Pavir.9KG507900, Pavir.9KG508000, Pavir.9KG508200, Pavir.9KG508500, Pavir.9KG508900, Pavir.9KG509000, Pavir.9KG509400, Pavir.9KG510200, Pavir.9KG510700, Pavir.9KG510900, Pavir.9KG511100, Pavir.9KG512400, Pavir.9KG513400, Pavir.9KG513700, Pavir.9KG515200, Pavir.9KG515300, Pavir.9KG516300, Pavir.9KG516400, Pavir.9KG516700,
Pavir.9KG517000, Pavir.9KG518200, Pavir.9KG519100, Pavir.9KG519200, Pavir.9KG520400, Pavir.9KG520700, Pavir.9KG522500, Pavir.9KG522700, Pavir.9KG523000, Pavir.9KG523200, Pavir.9KG523300, Pavir.9KG524600, Pavir.9KG525500, Pavir.9KG526700, Pavir.9KG527000, Pavir.9KG527400, Pavir.9KG527600, Pavir.9KG528000, Pavir.9KG528200, Pavir.9KG528500, Pavir.9KG529100, Pavir.9KG530100, Pavir.9KG530200, Pavir.9KG530700, Pavir.9KG530900,
Pavir.9KG531200, Pavir.9KG532200, Pavir.9KG532400, Pavir.9KG532600, Pavir.9KG532900, Pavir.9KG534500, Pavir.9KG534800, Pavir.9KG535800, Pavir.9KG537200, Pavir.9KG537300, Pavir.9KG537400, Pavir.9KG537500, Pavir.9KG538500, Pavir.9KG538600, Pavir.9KG538700, Pavir.9KG538800, Pavir.9KG539900, Pavir.9KG540400, Pavir.9KG540500, Pavir.9KG540800, Pavir.9KG541900, Pavir.9KG542700, Pavir.9KG543000, Pavir.9KG543900, Pavir.9KG544100,
Pavir.9KG544300, Pavir.9KG544800, Pavir.9KG544900, Pavir.9KG545400, Pavir.9KG546900, Pavir.9KG547800, Pavir.9KG548600, Pavir.9KG549100, Pavir.9KG549200, Pavir.9KG549600, Pavir.9KG549800, Pavir.9KG549900, Pavir.9KG550000, Pavir.9KG550800, Pavir.9KG551300, Pavir.9KG551400, Pavir.9KG551500, Pavir.9KG551700, Pavir.9KG552100, Pavir.9KG552400, Pavir.9KG552700, Pavir.9KG552800, Pavir.9KG553400, Pavir.9KG553600, Pavir.9KG553700,
Pavir.9KG554300, Pavir.9KG554400, Pavir.9KG556400, Pavir.9KG557200, Pavir.9KG558200, Pavir.9KG558800, Pavir.9KG558900, Pavir.9KG560300, Pavir.9KG560800, Pavir.9KG561700, Pavir.9KG561800, Pavir.9KG562100, Pavir.9KG562500, Pavir.9KG563600, Pavir.9KG564800, Pavir.9KG565100, Pavir.9KG565300, Pavir.9KG565500, Pavir.9KG565600, Pavir.9KG565800, Pavir.9KG565900, Pavir.9KG566300, Pavir.9KG566400, Pavir.9KG566500, Pavir.9KG566900,
Pavir.9KG567300, Pavir.9KG567400, Pavir.9KG567500, Pavir.9KG567600, Pavir.9KG567900, Pavir.9KG568400, Pavir.9KG568700, Pavir.9KG570800, Pavir.9KG571400, Pavir.9KG571500, Pavir.9KG572000, Pavir.9KG572700, Pavir.9KG573000, Pavir.9KG573400, Pavir.9KG574500, Pavir.9KG575200, Pavir.9KG575300, Pavir.9KG576200, Pavir.9KG576700, Pavir.9KG577000, Pavir.9KG577100, Pavir.9KG577600, Pavir.9KG579500, Pavir.9KG579600, Pavir.9KG579700,
Pavir.9KG579900, Pavir.9KG580100, Pavir.9KG580200, Pavir.9KG580300, Pavir.9KG582200, Pavir.9KG582800, Pavir.9KG583100, Pavir.9KG583200, Pavir.9KG583400, Pavir.9KG583500, Pavir.9KG583600, Pavir.9KG584000, Pavir.9KG584300, Pavir.9KG585400, Pavir.9KG586200, Pavir.9KG587000, Pavir.9KG587500, Pavir.9KG587900, Pavir.9KG588000, Pavir.9KG588500, Pavir.9KG589000, Pavir.9KG589100, Pavir.9KG589800, Pavir.9KG589900, Pavir.9KG590400,
Pavir.9KG591000, Pavir.9KG591200, Pavir.9KG591300, Pavir.9KG591400, Pavir.9KG591500, Pavir.9KG592100, Pavir.9KG592400, Pavir.9KG592500, Pavir.9KG592600, Pavir.9KG592800, Pavir.9KG593800, Pavir.9KG593900, Pavir.9KG595600, Pavir.9KG595900, Pavir.9KG597100, Pavir.9KG597200, Pavir.9KG597300, Pavir.9KG597800, Pavir.9KG598300, Pavir.9KG599200, Pavir.9KG600400, Pavir.9KG600500, Pavir.9KG600600, Pavir.9KG601500, Pavir.9KG601600,
Pavir.9KG601800, Pavir.9KG601900, Pavir.9KG602000, Pavir.9KG602100, Pavir.9KG603200, Pavir.9KG604000, Pavir.9KG604200, Pavir.9KG604400, Pavir.9KG604500, Pavir.9KG604700, Pavir.9KG604800, Pavir.9KG605200, Pavir.9KG605300, Pavir.9KG605400, Pavir.9KG606100, Pavir.9KG607000, Pavir.9KG607200, Pavir.9KG608000, Pavir.9KG608500, Pavir.9KG608600, Pavir.9KG608800, Pavir.9KG609100, Pavir.9KG609400, Pavir.9KG609600, Pavir.9KG609700,
Pavir.9KG611100, Pavir.9KG611300, Pavir.9KG611500, Pavir.9KG611700, Pavir.9KG611800, Pavir.9KG613100, Pavir.9KG613200, Pavir.9KG614600, Pavir.9KG615600, Pavir.9KG617200, Pavir.9KG617600, Pavir.9KG619500, Pavir.9KG619700, Pavir.9KG619800, Pavir.9KG620300, Pavir.9KG621300, Pavir.9KG621400, Pavir.9KG621500, Pavir.9KG621600, Pavir.9KG621700, Pavir.9KG622000, Pavir.9KG622700, Pavir.9KG623000, Pavir.9KG623700, Pavir.9KG624500,
Pavir.9KG625300, Pavir.9KG625500, Pavir.9KG625800, Pavir.9KG626100, Pavir.9KG627800, Pavir.9KG628800, Pavir.9KG628900, Pavir.9KG629500, Pavir.9KG629800, Pavir.9KG630500, Pavir.9KG631400, Pavir.9KG631500, Pavir.9KG631700, Pavir.9KG631900, Pavir.9KG632300, Pavir.9KG632400, Pavir.9KG633100, Pavir.9KG633200, Pavir.9KG633300, Pavir.9KG633600, Pavir.9KG634300, Pavir.9KG634800, Pavir.9KG635500, Pavir.9KG635600, Pavir.9KG635700,
Pavir.9KG635800, Pavir.9KG635900, Pavir.9KG636200, Pavir.9KG636500, Pavir.9KG637000, Pavir.9KG637500, Pavir.9KG637700, Pavir.9KG637900, Pavir.9KG638100, Pavir.9KG638400, Pavir.9KG638600, Pavir.9KG639700, Pavir.9KG640000, Pavir.9KG640700, Pavir.9KG640800, Pavir.9KG640900, Pavir.9KG641600, Pavir.9KG642200, Pavir.9KG642300, Pavir.9KG642900, Pavir.9KG643200, Pavir.9KG643400, Pavir.9KG644300, Pavir.9KG645900, Pavir.9KG646200,
Pavir.9KG646800, Pavir.9KG647100, Pavir.9KG648800, Pavir.9KG649100, Pavir.9KG649200, Pavir.9KG650100, Pavir.9KG651400, Pavir.9KG651900, Pavir.9KG652000, Pavir.9KG652200, Pavir.9KG652300, Pavir.9KG652600, Pavir.9KG652700, Pavir.9KG654600, Pavir.9KG655500, Pavir.9NG000500, Pavir.9NG000600, Pavir.9NG001600, Pavir.9NG002500, Pavir.9NG003200, Pavir.9NG003300, Pavir.9NG003700, Pavir.9NG003800, Pavir.9NG004900, Pavir.9NG005100,
Pavir.9NG005700, Pavir.9NG006400, Pavir.9NG006500, Pavir.9NG006700, Pavir.9NG007300, Pavir.9NG007800, Pavir.9NG007900, Pavir.9NG008100, Pavir.9NG008400, Pavir.9NG008700, Pavir.9NG010800, Pavir.9NG011100, Pavir.9NG011200, Pavir.9NG011500, Pavir.9NG011900, Pavir.9NG012400, Pavir.9NG012600, Pavir.9NG012800, Pavir.9NG012900, Pavir.9NG013000, Pavir.9NG013900, Pavir.9NG014000, Pavir.9NG014300, Pavir.9NG014400, Pavir.9NG014500,
Pavir.9NG014600, Pavir.9NG014700, Pavir.9NG015200, Pavir.9NG015400, Pavir.9NG016100, Pavir.9NG016500, Pavir.9NG016700, Pavir.9NG017100, Pavir.9NG017500, Pavir.9NG019600, Pavir.9NG019800, Pavir.9NG020700, Pavir.9NG020800, Pavir.9NG020900, Pavir.9NG021000, Pavir.9NG022300, Pavir.9NG023600, Pavir.9NG024700, Pavir.9NG025700, Pavir.9NG026000, Pavir.9NG026700, Pavir.9NG027100, Pavir.9NG027500, Pavir.9NG027900, Pavir.9NG028100,
Pavir.9NG028200, Pavir.9NG030200, Pavir.9NG030700, Pavir.9NG030800, Pavir.9NG031000, Pavir.9NG031100, Pavir.9NG031500, Pavir.9NG031600, Pavir.9NG031900, Pavir.9NG032000, Pavir.9NG032100, Pavir.9NG032700, Pavir.9NG032800, Pavir.9NG032900, Pavir.9NG033500, Pavir.9NG033600, Pavir.9NG034500, Pavir.9NG035000, Pavir.9NG035100, Pavir.9NG035400, Pavir.9NG035700, Pavir.9NG036000, Pavir.9NG036400, Pavir.9NG036700, Pavir.9NG038500,
Pavir.9NG040200, Pavir.9NG040800, Pavir.9NG040900, Pavir.9NG041200, Pavir.9NG041300, Pavir.9NG041700, Pavir.9NG042000, Pavir.9NG043600, Pavir.9NG044300, Pavir.9NG044400, Pavir.9NG044700, Pavir.9NG045100, Pavir.9NG045200, Pavir.9NG047500, Pavir.9NG047900, Pavir.9NG048300, Pavir.9NG049400, Pavir.9NG049500, Pavir.9NG051000, Pavir.9NG051300, Pavir.9NG052100, Pavir.9NG052400, Pavir.9NG052900, Pavir.9NG053400, Pavir.9NG053500,
Pavir.9NG054300, Pavir.9NG054700, Pavir.9NG054900, Pavir.9NG055000, Pavir.9NG055200, Pavir.9NG055300, Pavir.9NG055600, Pavir.9NG056200, Pavir.9NG056400, Pavir.9NG056500, Pavir.9NG056600, Pavir.9NG057600, Pavir.9NG059900, Pavir.9NG060000, Pavir.9NG060800, Pavir.9NG061600, Pavir.9NG061800, Pavir.9NG062200, Pavir.9NG062900, Pavir.9NG063500, Pavir.9NG063700, Pavir.9NG064100, Pavir.9NG064400, Pavir.9NG064600, Pavir.9NG064900

Regulon: Pavir.2NG085000 targets
